Organism: Leminorella richardii. Proteins placed by automatic annotation (unreviewed entries).

Sub-pathway: glutathione from L-cysteine and L-glutamate
Step 1 of 2: glutamate--cysteine ligase (EC 6.3.2.2). Genes: gshA (NCTC12151_01058, A0A2X4XBS2)
  L-cysteine + L-glutamate + ATP = gamma-L-glutamyl-L-cysteine + ADP + phosphate + H(+) [RHEA:13285]
Step 2 of 2: glutathione synthase (EC 6.3.2.3). Genes: gshB (NCTC12151_00523, A0A2X4UJX1)
  gamma-L-glutamyl-L-cysteine + glycine + ATP = glutathione + ADP + phosphate + H(+) [RHEA:13557]

Pathway: glutathione biosynthesis (sulfur metabolism) in Leminorella richardii.
